Urea cycle in Shimia thalassica

Class: Nitrogen metabolism. Proteins placed by automatic annotation (unreviewed entries).

Sub-pathway: L-ornithine and urea from L-arginine
Step 1 of 1: arginase (EC 3.5.3.1). Genes: arcA_1 (PH7735_01897, A0A0P1I7S3)
  L-arginine + H2O = urea + L-ornithine [RHEA:20569]
